Purine metabolism - Micromonospora profundi
KEGG pathway mprn00230
Organism: Micromonospora profundi (Prokaryotes > Bacteria > Actinomycetota > Micromonospora)
Projected from a reference pathway through KEGG orthologs, so not all of it need apply to this organism.
Only part of this genome's gene assignments is listed here.
Class: Metabolism > Nucleotide metabolism

## De novo purine biosynthesis, PRPP + glutamine => IMP (module M00048, complete in this genome)
(1) 5-Phospho-alpha-D-ribose 1-diphosphate + L-Glutamine => 5-Phosphoribosylamine. 5-Phosphoribosylamine + Diphosphate + L-Glutamate <=> L-Glutamine + 5-Phospho-alpha-D-ribose 1-diphosphate + H2O (R01072, EC 2.4.2.14). Catalysed by amidophosphoribosyltransferase: purF (Q3V37_06040).
(2) 5-Phosphoribosylamine => 5'-Phosphoribosylglycinamide. ATP + 5-Phosphoribosylamine + Glycine <=> ADP + Orthophosphate + 5'-Phosphoribosylglycinamide (R04144, EC 6.3.4.13). Catalysed by phosphoribosylamine---glycine ligase: purD (Q3V37_06190).
(3) 5'-Phosphoribosylglycinamide => 5'-Phosphoribosyl-N-formylglycinamide. 10-Formyltetrahydrofolate + 5'-Phosphoribosylglycinamide <=> Tetrahydrofolate + 5'-Phosphoribosyl-N-formylglycinamide (R04325, EC 2.1.2.2). Catalysed by phosphoribosylglycinamide formyltransferase 1: purN (Q3V37_11015).
(4) 5'-Phosphoribosyl-N-formylglycinamide => 2-(Formamido)-N1-(5'-phosphoribosyl)acetamidine. ATP + 5'-Phosphoribosyl-N-formylglycinamide + L-Glutamine + H2O <=> ADP + Orthophosphate + 2-(Formamido)-N1-(5'-phosphoribosyl)acetamidine + L-Glutamate (R04463, EC 6.3.5.3). Catalysed by phosphoribosylformylglycinamidine synthase subunit PurS: purS (Q3V37_06070); phosphoribosylformylglycinamidine synthase subunit PurQ / glutaminase: purQ (Q3V37_06065); phosphoribosylformylglycinamidine synthase subunit PurL: purL (Q3V37_06060).
(5) 2-(Formamido)-N1-(5'-phosphoribosyl)acetamidine => Aminoimidazole ribotide. ATP + 2-(Formamido)-N1-(5'-phosphoribosyl)acetamidine <=> ADP + Orthophosphate + Aminoimidazole ribotide (R04208, EC 6.3.3.1). Catalysed by phosphoribosylformylglycinamidine cyclo-ligase: purM (Q3V37_06035).
(6) Aminoimidazole ribotide => 5-Carboxyamino-1-(5-phospho-D-ribosyl)imidazole. ATP + Aminoimidazole ribotide + HCO3- <=> ADP + Orthophosphate + 5-Carboxyamino-1-(5-phospho-D-ribosyl)imidazole (R07404, EC 6.3.4.18). Catalysed by 5-(carboxyamino)imidazole ribonucleotide synthase: Q3V37_02360.
(7) 5-Carboxyamino-1-(5-phospho-D-ribosyl)imidazole <=> 1-(5-Phospho-D-ribosyl)-5-amino-4-imidazolecarboxylate (R07405, EC 5.4.99.18). Catalysed by 5-(carboxyamino)imidazole ribonucleotide mutase: purE (Q3V37_02355).
(8) 1-(5-Phospho-D-ribosyl)-5-amino-4-imidazolecarboxylate <=> 1-(5'-Phosphoribosyl)-5-amino-4-(N-succinocarboxamide)-imidazole. ATP + 1-(5-Phospho-D-ribosyl)-5-amino-4-imidazolecarboxylate + L-Aspartate <=> ADP + Orthophosphate + 1-(5'-Phosphoribosyl)-5-amino-4-(N-succinocarboxamide)-imidazole (R04591, EC 6.3.2.6). Catalysed by phosphoribosylaminoimidazole-succinocarboxamide synthase: Q3V37_11565.
(9) 1-(5'-Phosphoribosyl)-5-amino-4-(N-succinocarboxamide)-imidazole <=> 1-(5'-Phosphoribosyl)-5-amino-4-imidazolecarboxamide. 1-(5'-Phosphoribosyl)-5-amino-4-(N-succinocarboxamide)-imidazole <=> Fumarate + 1-(5'-Phosphoribosyl)-5-amino-4-imidazolecarboxamide (R04559, EC 4.3.2.2). Catalysed by adenylosuccinate lyase: purB (Q3V37_06085).
(10) 1-(5'-Phosphoribosyl)-5-amino-4-imidazolecarboxamide => 1-(5'-Phosphoribosyl)-5-formamido-4-imidazolecarboxamide. 10-Formyltetrahydrofolate + 1-(5'-Phosphoribosyl)-5-amino-4-imidazolecarboxamide <=> Tetrahydrofolate + 1-(5'-Phosphoribosyl)-5-formamido-4-imidazolecarboxamide (R04560, EC 2.1.2.3). Catalysed by phosphoribosylaminoimidazolecarboxamide formyltransferase / IMP cyclohydrolase: purH (Q3V37_11020).
(11) 1-(5'-Phosphoribosyl)-5-formamido-4-imidazolecarboxamide <=> IMP. IMP + H2O <=> 1-(5'-Phosphoribosyl)-5-formamido-4-imidazolecarboxamide (R01127, EC 3.5.4.10). Catalysed by phosphoribosylaminoimidazolecarboxamide formyltransferase / IMP cyclohydrolase: purH.

## Guanine ribonucleotide biosynthesis, IMP => GDP,GTP (module M00050, complete in this genome)
(1) IMP => Xanthosine 5'-phosphate. IMP + NAD+ + H2O <=> Xanthosine 5'-phosphate + NADH + H+ (R01130, EC 1.1.1.205). Catalysed by IMP dehydrogenase: guaB (Q3V37_10845), Q3V37_10850.
(2) Xanthosine 5'-phosphate => GMP. ATP + Xanthosine 5'-phosphate + Ammonia <=> AMP + Diphosphate + GMP (R01230, EC 6.3.5.2). Catalysed by GMP synthase (glutamine-hydrolysing): guaA (Q3V37_10885). Alternatively: ATP + Xanthosine 5'-phosphate + L-Glutamine + H2O <=> AMP + Diphosphate + GMP + L-Glutamate (R01231, EC 6.3.5.2). Catalysed by GMP synthase (glutamine-hydrolysing): guaA.
(3) GMP <=> GDP. ATP + GMP <=> ADP + GDP (R00332, EC 2.7.4.8). Catalysed by guanylate kinase: Q3V37_26605.
(4) GDP <=> GTP. ATP + GDP <=> ADP + GTP (R00330, EC 2.7.4.6). Catalysed by nucleoside-diphosphate kinase: ndk (Q3V37_13355).

## Adenine ribonucleotide biosynthesis, IMP => ADP,ATP (module M00049, complete in this genome)
(1) IMP => N6-(1,2-Dicarboxyethyl)-AMP. GTP + IMP + L-Aspartate <=> GDP + Orthophosphate + N6-(1,2-Dicarboxyethyl)-AMP (R01135, EC 6.3.4.4). Catalysed by adenylosuccinate synthase: Q3V37_06130, Q3V37_06195.
(2) N6-(1,2-Dicarboxyethyl)-AMP => AMP. N6-(1,2-Dicarboxyethyl)-AMP <=> Fumarate + AMP (R01083, EC 4.3.2.2). Catalysed by adenylosuccinate lyase: purB.
(3) AMP <=> ADP. ATP + AMP <=> 2 ADP (R00127, EC 2.7.4.3). Catalysed by adenylate kinase: Q3V37_10470.
(4) ADP <=> ATP. ATP + NDP <=> ADP + Nucleoside triphosphate (R00331, EC 2.7.4.6). Catalysed by nucleoside-diphosphate kinase: ndk.

## Deoxyribonucleotide biosynthesis, ADP/GDP/CDP/UDP => dATP/dGTP/dCTP/dUTP (module M00053, complete in this genome)
(1) ADP => dADP. dADP + Thioredoxin disulfide + H2O <=> Thioredoxin + ADP (R02017, EC 1.17.4.1). Catalysed by ribonucleoside-diphosphate reductase alpha chain: Q3V37_19570, Q3V37_30405; ribonucleoside-diphosphate reductase beta chain: Q3V37_19575.
(2) dADP <=> dATP. ATP + dADP <=> ADP + dATP (R01137, EC 2.7.4.6). Catalysed by nucleoside-diphosphate kinase: ndk.
(3) New starting compound: GDP => dGDP. dGDP + Thioredoxin disulfide + H2O <=> GDP + Thioredoxin (R02019, EC 1.17.4.1). Catalysed by ribonucleoside-diphosphate reductase alpha chain: Q3V37_19570, Q3V37_30405; ribonucleoside-diphosphate reductase beta chain: Q3V37_19575.
(4) dGDP <=> dGTP. ATP + dGDP <=> ADP + dGTP (R01857, EC 2.7.4.6). Catalysed by nucleoside-diphosphate kinase: ndk.
(5) New starting compound: CDP => dCDP. dCDP + Thioredoxin disulfide + H2O <=> Thioredoxin + CDP (R02024, EC 1.17.4.1). Catalysed by ribonucleoside-diphosphate reductase alpha chain: Q3V37_19570, Q3V37_30405; ribonucleoside-diphosphate reductase beta chain: Q3V37_19575.
(6) dCDP => dCTP. ATP + dCDP <=> ADP + dCTP (R02326, EC 2.7.4.6). Catalysed by nucleoside-diphosphate kinase: ndk.
(7) New starting compound: UDP => dUDP. dUDP + Thioredoxin disulfide + H2O <=> Thioredoxin + UDP (R02018, EC 1.17.4.1). Catalysed by ribonucleoside-diphosphate reductase alpha chain: Q3V37_19570, Q3V37_30405; ribonucleoside-diphosphate reductase beta chain: Q3V37_19575.
(8) dUDP => dUTP. ATP + dUDP <=> ADP + dUTP (R02331, EC 2.7.4.6). Catalysed by nucleoside-diphosphate kinase: ndk.

## Adenine ribonucleotide degradation, AMP => Urate (module M00958, partly present)
(1) AMP => IMP. Reaction R00181.
(2) IMP => Inosine. IMP + H2O <=> Inosine + Orthophosphate (R01126, EC 3.1.3.5). Catalysed by 5'-nucleotidase: Q3V37_08320; 5'-nucleotidase: Q3V37_16980; 5'/3'-nucleotidase: Q3V37_14390.
(3) From the substrate of step 1: AMP => Adenosine. AMP + H2O <=> Adenosine + Orthophosphate (R00183, EC 3.1.3.5). Catalysed by 5'-nucleotidase: Q3V37_08320; 5'-nucleotidase: Q3V37_16980; 5'/3'-nucleotidase: Q3V37_14390.
(4) Adenosine => Inosine. Adenosine + H2O <=> Inosine + Ammonia (R01560, EC 3.5.4.4). Catalysed by adenosine deaminase: Q3V37_03060.
(5) Inosine <=> Hypoxanthine. Inosine + Orthophosphate <=> Hypoxanthine + alpha-D-Ribose 1-phosphate (R01863, EC 2.4.2.1). Catalysed by purine-nucleoside phosphorylase: deoD (Q3V37_08175).
(6) Hypoxanthine => Xanthine. Reaction R01768 or R01769.
(7) Xanthine => Urate. Reaction R02103 or R02107.

## Guanine ribonucleotide degradation, GMP => Urate (module M00959, partly present)
(1) GMP => Guanosine. GMP + H2O <=> Guanosine + Orthophosphate (R01227, EC 3.1.3.5). Catalysed by 5'-nucleotidase: Q3V37_08320; 5'-nucleotidase: Q3V37_16980; 5'/3'-nucleotidase: Q3V37_14390.
(2) Guanosine <=> Guanine. Guanosine + Orthophosphate <=> Guanine + alpha-D-Ribose 1-phosphate (R02147, EC 2.4.2.1). Catalysed by purine-nucleoside phosphorylase: deoD.
(3) Guanine => Xanthine. Reaction R01676.
(4) Xanthine => Urate. Reaction R02103 or R02107.

## Further reactions
* (S)-Allantoin <=> Allantoate. (S)-Allantoin + H2O <=> Allantoate (R02425, EC 3.5.2.5). Catalysed by allantoinase: Q3V37_14055, Q3V37_22045.
* D-Ribose 5-phosphate => 5-Phospho-alpha-D-ribose 1-diphosphate. ATP + D-Ribose 5-phosphate <=> AMP + 5-Phospho-alpha-D-ribose 1-diphosphate (R01049, EC 2.7.6.1). Catalysed by ribose-phosphate pyrophosphokinase: Q3V37_03210, Q3V37_11575.
* 1-(5'-Phosphoribosyl)-5-amino-4-imidazolecarboxamide <=> 5-Amino-4-imidazolecarboxyamide. 1-(5'-Phosphoribosyl)-5-amino-4-imidazolecarboxamide + Diphosphate <=> 5-Amino-4-imidazolecarboxyamide + 5-Phospho-alpha-D-ribose 1-diphosphate (R04378, EC 2.4.2.7). Catalysed by adenine phosphoribosyltransferase: Q3V37_06470, Q3V37_26885.
* Hypoxanthine => IMP. IMP + Diphosphate <=> Hypoxanthine + 5-Phospho-alpha-D-ribose 1-diphosphate (R01132, EC 2.4.2.8). Catalysed by hypoxanthine phosphoribosyltransferase: hpt (Q3V37_08540).
* Adenine <=> Deoxyadenosine. Deoxyadenosine + Orthophosphate <=> Adenine + 2-Deoxy-D-ribose 1-phosphate (R02557, EC 2.4.2.1). Catalysed by purine-nucleoside phosphorylase: deoD.
* dAMP <=> dADP. ATP + dAMP <=> ADP + dADP (R01547, EC 2.7.4.3). Catalysed by adenylate kinase: Q3V37_10470.
* dAMP <=> Deoxyadenosine. dAMP + H2O <=> Deoxyadenosine + Orthophosphate (R02088, EC 3.1.3.5). Catalysed by 5'-nucleotidase: Q3V37_08320; 5'-nucleotidase: Q3V37_16980; 5'/3'-nucleotidase: Q3V37_14390.
* Deoxyadenosine => Deoxyinosine. Deoxyadenosine + H2O <=> Deoxyinosine + Ammonia (R02556, EC 3.5.4.4). Catalysed by adenosine deaminase: Q3V37_03060.
* Deoxyinosine <=> Hypoxanthine. Deoxyinosine + Orthophosphate <=> Hypoxanthine + 2-Deoxy-D-ribose 1-phosphate (R02748, EC 2.4.2.1). Catalysed by purine-nucleoside phosphorylase: deoD.
* AMP <=> Adenine. AMP + Diphosphate <=> Adenine + 5-Phospho-alpha-D-ribose 1-diphosphate (R00190, EC 2.4.2.7). Catalysed by adenine phosphoribosyltransferase: Q3V37_06470, Q3V37_26885.
* Adenosine <=> AMP. ATP + Adenosine <=> ADP + AMP (R00185, EC 2.7.1.20). Catalysed by adenosine kinase: Q3V37_15460.
* Adenosine <=> Adenine. Adenosine + Orthophosphate <=> Adenine + alpha-D-Ribose 1-phosphate (R01561, EC 2.4.2.1). Catalysed by purine-nucleoside phosphorylase: deoD.
* Xanthine => Xanthosine 5'-phosphate. Xanthosine 5'-phosphate + Diphosphate <=> Xanthine + 5-Phospho-alpha-D-ribose 1-diphosphate (R02142, EC 2.4.2.8). Catalysed by hypoxanthine phosphoribosyltransferase: hpt.
* Xanthosine 5'-phosphate => Xanthosine. Xanthosine 5'-phosphate + H2O <=> Xanthosine + Orthophosphate (R02719, EC 3.1.3.5). Catalysed by 5'-nucleotidase: Q3V37_08320; 5'-nucleotidase: Q3V37_16980; 5'/3'-nucleotidase: Q3V37_14390.
* Xanthosine <=> Xanthine. Xanthosine + Orthophosphate <=> Xanthine + alpha-D-Ribose 1-phosphate (R02297, EC 2.4.2.1). Catalysed by purine-nucleoside phosphorylase: deoD.
* Urea => HCO3- + Ammonia. Urea + 2 H2O <=> HCO3- + 2 Ammonia (R13420, EC 3.5.1.5). Catalysed by urease subunit alpha: Q3V37_21070, Q3V37_23660; urease subunit beta: Q3V37_21065, Q3V37_23665; urease subunit gamma: Q3V37_21060, Q3V37_23670.
* ADP => P1,P4-Bis(5'-adenosyl)tetraphosphate. ADP + ATP <=> Orthophosphate + P1,P4-Bis(5'-adenosyl)tetraphosphate (R00126, EC 2.7.7.53). Catalysed by ATP adenylyltransferase: Q3V37_27160.
* 3',5'-Cyclic AMP => AMP. 3',5'-Cyclic AMP + H2O <=> AMP (R00191, EC 3.1.4.53). Catalysed by 3',5'-cyclic-AMP phosphodiesterase: Q3V37_24570.
* GMP => IMP. IMP + Ammonia + NADP+ <=> GMP + NADPH + H+ (R01134, EC 1.7.1.7). Catalysed by GMP reductase: Q3V37_02865.
* Guanine => GMP. GMP + Diphosphate <=> Guanine + 5-Phospho-alpha-D-ribose 1-diphosphate (R01229, EC 2.4.2.8). Catalysed by hypoxanthine phosphoribosyltransferase: hpt.
* dGTP => dGMP. dGTP + H2O <=> dGMP + Diphosphate (R01855, EC 3.6.1.-). Catalysed by XTP/dITP diphosphohydrolase: rdgB (Q3V37_01305).
* dGMP <=> Deoxyguanosine. dGMP + H2O <=> Deoxyguanosine + Orthophosphate (R01968, EC 3.1.3.5). Catalysed by 5'-nucleotidase: Q3V37_08320; 5'-nucleotidase: Q3V37_16980; 5'/3'-nucleotidase: Q3V37_14390.
* dGMP <=> dGDP. ATP + dGMP <=> ADP + dGDP (R02090, EC 2.7.4.8). Catalysed by guanylate kinase: Q3V37_26605.
* N6-Succino-2-amino-2'-deoxyadenylate => dZMP. N6-Succino-2-amino-2'-deoxyadenylate <=> dZMP + Fumarate (R12851, EC 4.3.2.2). Catalysed by adenylosuccinate lyase: purB.
* dZMP => dZDP. dZMP + ATP <=> dZDP + ADP (R12852, EC 2.7.4.8). Catalysed by guanylate kinase: Q3V37_26605.
* dZDP => dZTP. dZDP + ATP <=> dZTP + ADP (R12853, EC 2.7.4.6). Catalysed by nucleoside-diphosphate kinase: ndk.
* Deoxyguanosine <=> Guanine. Deoxyguanosine + Orthophosphate <=> Guanine + 2-Deoxy-D-ribose 1-phosphate (R01969, EC 2.4.2.1). Catalysed by purine-nucleoside phosphorylase: deoD.
* dGTP => Deoxyguanosine. dGTP + H2O <=> Deoxyguanosine + Triphosphate (R01856, EC 3.1.5.1). Catalysed by dGTPase: Q3V37_13845, dgt (Q3V37_27810).
* GTP => Guanosine 3'-diphosphate 5'-triphosphate. ATP + GTP <=> AMP + Guanosine 3'-diphosphate 5'-triphosphate (R00429, EC 2.7.6.5). Catalysed by GTP diphosphokinase / guanosine-3',5'-bis(diphosphate) 3'-diphosphatase: Q3V37_15545, Q3V37_26880.
* Guanosine 3'-diphosphate 5'-triphosphate <=> Guanosine 3',5'-bis(diphosphate). Guanosine 3'-diphosphate 5'-triphosphate + H2O <=> Guanosine 3',5'-bis(diphosphate) + Orthophosphate (R03409, EC 3.6.1.11, 3.6.1.40). Catalysed by exopolyphosphatase / guanosine-5'-triphosphate,3'-diphosphate pyrophosphatase: Q3V37_02545, Q3V37_09670.
* Guanosine 3',5'-bis(diphosphate) <=> GDP. Guanosine 3',5'-bis(diphosphate) + H2O <=> GDP + Diphosphate (R00336, EC 3.1.7.2). Catalysed by GTP diphosphokinase / guanosine-3',5'-bis(diphosphate) 3'-diphosphatase: Q3V37_15545, Q3V37_26880.
* IDP <=> ITP. ATP + IDP <=> ADP + ITP (R00722, EC 2.7.4.6). Catalysed by nucleoside-diphosphate kinase: ndk.
* ITP => IMP. ITP + H2O <=> IMP + Diphosphate (R00720, EC 3.6.1.66). Catalysed by XTP/dITP diphosphohydrolase: rdgB.
* alpha-D-Ribose 1-phosphate <=> D-Ribose 5-phosphate (R01057, EC 5.4.2.2). Catalysed by phosphoglucomutase: pgm (Q3V37_27920).
* XTP => Xanthosine 5'-phosphate. XTP + H2O <=> Xanthosine 5'-phosphate + Diphosphate (R02720, EC 3.6.1.66). Catalysed by XTP/dITP diphosphohydrolase: rdgB.
* dIDP <=> dITP. ATP + dIDP <=> ADP + dITP (R03530, EC 2.7.4.6). Catalysed by nucleoside-diphosphate kinase: ndk.
* dITP => 2'-Deoxyinosine 5'-phosphate. dITP + H2O <=> 2'-Deoxyinosine 5'-phosphate + Diphosphate (R03531, EC 3.6.1.66). Catalysed by XTP/dITP diphosphohydrolase: rdgB.
* 2',3'-Cyclic AMP => 3'-AMP. 2',3'-Cyclic AMP + H2O <=> 3'-AMP (R03537, EC 3.1.4.16). Catalysed by 2',3'-cyclic-nucleotide 2'-phosphodiesterase / 3'-nucleotidase: Q3V37_22345.
* 3'-AMP => Adenosine. 3'-AMP + H2O <=> Adenosine + Orthophosphate (R01562, EC 3.1.3.6). Catalysed by 2',3'-cyclic-nucleotide 2'-phosphodiesterase / 3'-nucleotidase: Q3V37_22345; 5'/3'-nucleotidase: Q3V37_14390.
* 2',3'-Cyclic GMP => Guanosine 3'-phosphate. 2',3'-Cyclic GMP + H2O <=> Guanosine 3'-phosphate (R05135, EC 3.1.4.16). Catalysed by 2',3'-cyclic-nucleotide 2'-phosphodiesterase / 3'-nucleotidase: Q3V37_22345.
* Guanosine 3'-phosphate => Guanosine. Guanosine 3'-phosphate + H2O <=> Guanosine + Orthophosphate (R02148, EC 3.1.3.6). Catalysed by 2',3'-cyclic-nucleotide 2'-phosphodiesterase / 3'-nucleotidase: Q3V37_22345; 5'/3'-nucleotidase: Q3V37_14390.
* Sulfate => Adenylyl sulfate. ATP + Sulfate <=> Diphosphate + Adenylyl sulfate (R00529, EC 2.7.7.4). Catalysed by sulfate adenylyltransferase subunit 1: Q3V37_03185; sulfate adenylyltransferase subunit 2: cysD (Q3V37_03190); sulfate adenylyltransferase: cysC (Q3V37_11080).
* Adenylyl sulfate => P1,P4-Bis(5'-adenosyl)tetraphosphate. Adenylyl sulfate + ATP <=> Sulfate + P1,P4-Bis(5'-adenosyl)tetraphosphate (R01618, EC 2.7.7.53). Catalysed by ATP adenylyltransferase: Q3V37_27160.

## Modules complete in this genome
* De novo purine biosynthesis, PRPP + glutamine => IMP (M00048)
* Adenine ribonucleotide biosynthesis, IMP => ADP,ATP (M00049)
* Guanine ribonucleotide biosynthesis, IMP => GDP,GTP (M00050)
* Deoxyribonucleotide biosynthesis, ADP/GDP/CDP/UDP => dATP/dGTP/dCTP/dUTP (M00053)
* PRPP biosynthesis, ribose-5P => PRPP (M00005)
